Organism: Homo sapiens
Evidence: text mining, prediction, high-throughput screens or automatic expansion of pathway diagrams; not curated as such by hand

Text-mined or predicted regulation:
1. GLI2 (Transcription activator GLI2) represses transcription of [this gene product] [TFactS, DoRothEA confidence D; PMID 14691458]
2. MYC (Myc proto-oncogene protein) induces transcription of [this gene product] [GEREDB; PMID 19881537]
3. Transcription factors without a cited paper, each regulates transcription of [this gene product]: ATF3, ATF4, BHLHE40, E2F7, ETV1, ETV4, HMGN3, HNF4G, KDM5B, KMT2A, MAF, MBD1, MYBL2, NFE2L2, NFKB1, NFKB2, RELB, RXRA, SOX13, SP4, SRF, TBP, ZC3H8, ZHX2, ZNF384 [ReMap, DoRothEA confidence D]; CEBPA, EGR1, ESR1, ETS1, FOS, FOXP1, GATA3, HNF4A, MITF, TAL1 [PAZAR, DoRothEA confidence D]; EP300, FOXA2, RAD21, USF1 [ENCODE-proximal]; FOXA1 [ENCODE-proximal, PAZAR, DoRothEA confidence D]; MYB [RegNetwork, TRED, DoRothEA confidence D]; TFAP2C [HOCOMOCO, PAZAR, DoRothEA confidence C]

Target: BCL6
Identifier: P41182
Protein name: B-cell lymphoma 6 protein